AMP biosynthesis via salvage pathway in Steinernema glaseri

Class: Purine metabolism. Proteins placed by automatic annotation (unreviewed entries).

Sub-pathway: AMP from adenine
Step 1 of 1: adenine phosphoribosyltransferase (EC 2.4.2.7). Genes: A0A1I7YBZ8, A0A1I7YRH8
  AMP + diphosphate = 5-phospho-alpha-D-ribose 1-diphosphate + adenine [RHEA:16609]

Sub-pathway: AMP from adenosine
Step 1 of 1: adenosine kinase (EC 2.7.1.20). Genes: A0A1I7Z6P2
  adenosine + ATP = AMP + ADP + H(+) [RHEA:20824]
